Malonyl-CoA biosynthesis in Alicyclobacillus sacchari

Class: Lipid metabolism. Proteins placed by automatic annotation (unreviewed entries).

Sub-pathway: malonyl-CoA from acetyl-CoA
Step 1 of 1: biotin carboxylase (EC 6.3.4.14). Genes: C7445_11147 (A0A4R8LLJ4)
  N(6)-biotinyl-L-lysyl-[protein] + hydrogencarbonate + ATP = N(6)-carboxybiotinyl-L-lysyl-[protein] + ADP + phosphate + H(+) [RHEA:13501]
Step 1 of 1: acetyl-CoA carboxytransferase (EC 2.1.3.15). Genes: accA (C7445_101296, A0A4R8LUF5), accD (C7445_101297, A0A4R8LWV1)
  N(6)-carboxybiotinyl-L-lysyl-[protein] + acetyl-CoA = N(6)-biotinyl-L-lysyl-[protein] + malonyl-CoA [RHEA:54728]
